Clusters of the STRING functional association network
Organism: Citrus sinensis
Each line gives the genes, then the name.

A0A067D360, A0A067DI82, A0A067DYC5, A0A067EEE9, A0A067FC34, A0A067FWM4, A0A067FYY4, A0A067G1V2, A0A067G8F9, A0A067GQL7, A0A067H0I9, A0A067H6D6 -> Mostly uncharacterized, incl. Stress-induced protein Di19, C-terminal, and Wound-induced protein Wun1-like
A0A067DI82, A0A067FC34, A0A067FWM4, A0A067FYY4, A0A067G8F9, A0A067H6D6 -> Mixed, incl. Purple acid phosphatase, Fn3-like domain, and AH/BAR domain superfamily
A0A067E2G1, A0A067EQE4, A0A067F709, A0A067F845, A0A067FKH3 -> Mixed, incl. Ribosomal protein S21, and Ribosomal protein L35
A0A067DCU2, A0A067DFZ5, A0A067DY51, A0A067E1D5, A0A067E2K3, A0A067FG93, A0A067FHW3, A0A067FMT2, A0A067GU71, A0A067H3W0, A0A067H8G4, A0A067H9S7, A0A067HC60 -> Mixed, incl. Transcriptional repressor, ovate, and Transcription factor bHLH91-like
A0A067DY51, A0A067E1D5, A0A067FG93, A0A067FHW3, A0A067GU71, A0A067H9S7, A0A067HC60 -> Mixed, incl. Transcription factor bHLH91-like, and NAC domain-containing protein SOG1-like
A0A067E1B6, A0A067E2E0, A0A067FGZ9, A0A067FWU0, A0A067GL96, A0A067GNR1, A0A067H8P5 -> Mixed, incl. SPRY domain, and Domain of Unknown Function (DUF908)
A0A067DAQ9, A0A067DD54, A0A067DGW0, A0A067DH91, A0A067DQQ3, A0A067EP99, A0A067EYS2, A0A067EYX0, A0A067F8V5, A0A067FU61, A0A067GTW5, A0A067GU59 -> Mixed, incl. MACPF domain-containing protein CAD1/NSL1-like, and Nonsense-mediated mRNA decay factor SMG8
A0A067DD54, A0A067DGW0, A0A067DH91, A0A067DQQ3, A0A067GTW5 -> MACPF domain-containing protein CAD1/NSL1-like, and Oxidoreductase activity, acting on the CH-CH group of donors, NAD or NADP as acceptor
A0A067DQL8, A0A067DW05, A0A067DZK0, A0A067E1N2, A0A067G438, A0A067GII5 -> Mixed, incl. Fascin, and Oxidoreductase activity, acting on the CH-OH group of donors, oxygen as acceptor
A0A067D4P1, A0A067DDQ1, A0A067DQD0, A0A067DRT6, A0A067DRU0, A0A067EAB6, A0A067EE42, A0A067EM02, A0A067GKW6, A0A067GZ65, A0A067H102 -> Mixed, incl. ARP2/3 complex 20 kDa subunit (ARPC4), and Cellulose synthase
A0A067D4P1, A0A067DQD0, A0A067DRT6, A0A067DRU0, A0A067EE42, A0A067EM02 -> Mixed, incl. Myb family transcription factor HRS1-like, and Transmembrane protein DDB_G0292058-like
A0A067DDQ1, A0A067EAB6, A0A067GKW6, A0A067GZ65, A0A067H102 -> Mixed, incl. ARP2/3 complex 20 kDa subunit (ARPC4), and Protein kinase binding
A0A067CZL1, A0A067D2R7, A0A067DIV6, A0A067DYQ3, A0A067E9Y1, A0A067F0S6, A0A067FB19, A0A067G834, A0A067GNK5, A0A067H215, A0A067HBT8 -> Mostly uncharacterized, incl. Actin crosslink formation, and F-box only protein FBXO9/FBXO48
A0A067E9Y1, A0A067F0S6, A0A067GNK5, A0A067H215, A0A067HBT8 -> Mixed, incl. F-box only protein FBXO9/FBXO48, and Double-strand break repair involved in meiotic recombination
A0A067CZL1, A0A067DIV6, A0A067DYQ3, A0A067FB19, A0A067G834 -> Mixed, incl. Actin crosslink formation, and Morc, S5 domain 2-like
A0A067DQ38, A0A067DRC6, A0A067DVM0, A0A067E0U4, A0A067FAE9, A0A067FD22, A0A067FHX6, A0A067FN07, A0A067G0D1, A0A067G115, A0A067GBF8, A0A067H0P0 -> Mostly uncharacterized, incl. Domain of unknown function DUF659, and Development/cell death domain
A0A067E0U4, A0A067FAE9, A0A067FN07, A0A067G0D1, A0A067G115, A0A067H0P0 -> Mixed, incl. delta4-3-oxosteroid 5beta-reductase activity, and Cytokinin-induced F-Box protein AT3G44326-like
A0A067DX82, A0A067E996, A0A067FB97, A0A067FI14, A0A067GM35 -> Pentatricopeptide repeat-containing protein PPR5-like, and PPR repeat
A0A067D4G7, A0A067D5N6, A0A067D7X0, A0A067DAM4, A0A067DAQ7, A0A067DBG2, A0A067DD60, A0A067DD91, A0A067DE76, A0A067DGG5, A0A067DHA1, A0A067DJF8, A0A067DMI2, A0A067DMK6, A0A067DMT6, A0A067DN41, A0A067DSR5, A0A067DYZ1, A0A067E0A6, A0A067E2T1, A0A067E382, A0A067EUR9, A0A067EZH0, A0A067EZH5, A0A067F1H5, A0A067F1M1, A0A067F1R0, A0A067F202, A0A067F5A2, A0A067F5E8, A0A067F8K2, A0A067F9M6, A0A067FHG8, A0A067FHS9, A0A067FLG9, A0A067FRZ0, A0A067G346, A0A067GIA2 -> Mixed, incl. Plant-pathogen interaction, and XH domain
A0A067D5N6, A0A067D7X0, A0A067DAQ7, A0A067DD91, A0A067DHA1, A0A067DJF8, A0A067DN41, A0A067E2T1, A0A067E382, A0A067EZH0, A0A067EZH5, A0A067F1R0, A0A067FHG8, A0A067FLG9, A0A067FRZ0, A0A067GIA2 -> Cleavage site for pathogenic type III effector avirulence factor Avr, and Plant-pathogen interaction
A0A067D5N6, A0A067DD91, A0A067DJF8, A0A067E2T1, A0A067EZH0, A0A067EZH5, A0A067F1R0, A0A067FHG8, A0A067FRZ0, A0A067GIA2 -> Mixed, incl. Cleavage site for pathogenic type III effector avirulence factor Avr, and Regulation of plant-type hypersensitive response
A0A067DD91, A0A067EZH5, A0A067FHG8, A0A067FRZ0, A0A067GIA2 -> Cleavage site for pathogenic type III effector avirulence factor Avr, and Plant-pathogen interaction
A0A067D4G7, A0A067DAM4, A0A067DD60, A0A067DE76, A0A067DGG5, A0A067DMI2, A0A067DMK6, A0A067DMT6, A0A067DSR5, A0A067DYZ1, A0A067E0A6, A0A067EUR9, A0A067F1H5, A0A067F1M1, A0A067F202, A0A067F5A2, A0A067F5E8, A0A067F8K2, A0A067G346 -> Manganese ion binding, and NB-ARC
A0A067D4G7, A0A067DAM4, A0A067DE76, A0A067DMI2, A0A067DMK6, A0A067DMT6, A0A067DSR5, A0A067E0A6, A0A067F202, A0A067F5A2, A0A067F5E8, A0A067F8K2, A0A067G346 -> NB-ARC
A0A067D4G7, A0A067DMI2, A0A067DMT6, A0A067F202, A0A067F8K2 -> ATPases associated with a variety of cellular activities, and NB-ARC
A0A067D7F0, A0A067DT79, A0A067EDW2, A0A067H0E8, A0A067HFG0 -> Mixed, incl. Sigma factor, and rRNA primary transcript binding
A0A067DAM4, A0A067DE76, A0A067DSR5, A0A067E0A6, A0A067F5A2, A0A067G346 -> Apoplast
A0A067D1M7, A0A067DAC8, A0A067DFG6, A0A067DG40, A0A067DH95, A0A067DRG9, A0A067E977, A0A067EAE2, A0A067EAK3, A0A067EAZ5, A0A067ECP4, A0A067EKC0, A0A067EKS1, A0A067ELI9, A0A067EU85, A0A067EVP3, A0A067EVP9, A0A067EXE2, A0A067F0Z0, A0A067F901, A0A067FAQ3, A0A067FCN6, A0A067FD23, A0A067FDZ7, A0A067FJH8, A0A067FKJ0, A0A067FMA2, A0A067FX93, A0A067G0K7, A0A067G338, A0A067G4J6, A0A067G5K9, A0A067GA42, A0A067GBF3, A0A067GE59, A0A067GHH9, A0A067GJ16, A0A067GPS9, A0A067GQU2, A0A067GR00, A0A067GRJ6, A0A067GUA7, A0A067GVD9, A0A067GXM8, A0A067H187, A0A067HD43, A0A067HFK3 -> Mostly uncharacterized, incl. Zinc finger protein ZAT1/4/9, and DUF761-associated sequence motif
A0A067D1M7, A0A067DAC8, A0A067DG40, A0A067DH95, A0A067DRG9, A0A067E977, A0A067EKC0, A0A067ELI9, A0A067EVP3, A0A067EVP9, A0A067EXE2, A0A067F0Z0, A0A067FDZ7, A0A067FJH8, A0A067FKJ0, A0A067FX93, A0A067G338, A0A067G5K9, A0A067GA42, A0A067GBF3, A0A067GHH9, A0A067GPS9, A0A067GQU2, A0A067GRJ6, A0A067GVD9, A0A067GXM8, A0A067HD43, A0A067HFK3 -> Mostly uncharacterized, incl. Zinc finger protein ZAT1/4/9, and DUF761-associated sequence motif
A0A067DG40, A0A067DH95, A0A067E977, A0A067EKC0, A0A067ELI9, A0A067EVP3, A0A067EVP9, A0A067EXE2, A0A067F0Z0, A0A067FJH8, A0A067FX93, A0A067G338, A0A067GHH9, A0A067GPS9, A0A067GQU2, A0A067GVD9, A0A067GXM8, A0A067HD43 -> Mostly uncharacterized, incl. Domain of unknown function (DUF4378), and At3g27210-like
A0A067E977, A0A067EVP3, A0A067EVP9, A0A067EXE2, A0A067GQU2, A0A067GXM8 -> Mixed, incl. Protein of unknown function DUF3527, and GROWING PLUS-END TRACKING 1/2
A0A067FJH8, A0A067GHH9, A0A067GPS9, A0A067GVD9, A0A067HD43 -> Mixed, incl. Zinc finger protein ZAT1/4/9, and Transcription factor SAC51-like
A0A067D1M7, A0A067DRG9, A0A067FDZ7, A0A067FKJ0, A0A067GRJ6 -> Mixed, incl. Zinc finger protein ZAT1/4/9, and DUF761-associated sequence motif
A0A067DFG6, A0A067EAE2, A0A067EAK3, A0A067EAZ5, A0A067ECP4, A0A067EKS1, A0A067EU85, A0A067F901, A0A067FAQ3, A0A067FCN6, A0A067FD23, A0A067FMA2, A0A067G0K7, A0A067G4J6, A0A067GE59, A0A067GJ16, A0A067GR00, A0A067GUA7, A0A067H187 -> Mixed, incl. Petal development, and Flowering
A0A067EAE2, A0A067EAK3, A0A067EAZ5, A0A067EKS1, A0A067FCN6, A0A067FMA2, A0A067G0K7, A0A067G4J6, A0A067GJ16, A0A067GR00, A0A067GUA7 -> Mixed, incl. Flowering, and FR47-like protein
A0A067EAE2, A0A067EKS1, A0A067FMA2, A0A067G4J6, A0A067GJ16, A0A067GR00 -> Mixed, incl. CYC/TB1, R domain, and Myosin-binding protein
A0A067E018, A0A067E535, A0A067EGX6, A0A067EKH8, A0A067FEG7, A0A067FFL3, A0A067GKI7, A0A067GWC5 -> mTERF, and Transcription termination factor, mitochondrial/chloroplastic
A0A067DFG6, A0A067FAQ3, A0A067FD23, A0A067GE59, A0A067H187 -> Mixed, incl. Protein of unknown function DUF1635, and Protein of unknown function (DUF1639)
A0A067D593, A0A067DAT4, A0A067DDT0, A0A067DKF4, A0A067DNJ0, A0A067DZS7, A0A067E143, A0A067EAP1, A0A067EB10, A0A067EHT5, A0A067EI24, A0A067EQ93, A0A067EXP0, A0A067EZ65, A0A067F0S8, A0A067F2M0, A0A067FDL8, A0A067FEP0, A0A067FM70, A0A067FRB8, A0A067FRD6, A0A067FTG5, A0A067FU49, A0A067FVP3, A0A067FWN8, A0A067FXV4, A0A067FYK5, A0A067FZT8, A0A067FZY0, A0A067G150, A0A067G1L1, A0A067G4B5, A0A067GHR7, A0A067GWL0, A0A067H667 -> Mostly uncharacterized, incl. DUF761-associated sequence motif , and Protein BPS1, chloroplastic
A0A067D593, A0A067DAT4, A0A067DDT0, A0A067DNJ0, A0A067DZS7, A0A067E143, A0A067EAP1, A0A067EI24, A0A067EQ93, A0A067EXP0, A0A067F0S8, A0A067F2M0, A0A067FDL8, A0A067FRD6, A0A067FU49, A0A067FXV4, A0A067FYK5, A0A067FZY0, A0A067G150, A0A067G1L1, A0A067GHR7, A0A067GWL0, A0A067H667 -> Mostly uncharacterized, incl. PWWP domain containing protein PWWP2-like, and Protein BPS1, chloroplastic
